One subsystem of AGORA2 Streptococcus equi subsp zooepidemicus ATCC 35246, a genome-scale metabolic model of Streptococcus equi subsp zooepidemicus ATCC 35246, version 2.01: 11 reactions and 10 genes.

1. 5-deoxyadenosine nuclosidase
   5-Deoxyadenosine + H2O → 5-deoxyribose + Adenine  (cytosol)

2. Arginine deiminase, EC 3.5.3.6
   L-arginine + H2O → L-citrulline + Ammonium  (cytosol)
   Genes: SESEC_RS02770

3. Carbamate kinase, EC 2.7.2.2
   ATP + CO2 + Ammonium ⇌ ADP + Carbamoyl phosphate + 2 H+  (cytosol)
   Genes: SESEC_RS02795

4. L-Erythro-4-Hydroxyglutamate:2-Oxoglutarate Aminotransferase, EC 2.6.1.1
   2-Oxoglutarate + erythro-4-hydroxy-L-glutamate(1-) → 4-hydroxy-2-oxoglutarate(2-) + L-glutamate  (cytosol)
   Genes: SESEC_RS03930 or SESEC_RS04405

5. 2-dehydro-3-deoxy-phosphogluconate aldolase, EC 4.1.2.14
   4-hydroxy-2-oxoglutarate(2-) ⇌ glyoxylate + Pyruvate  (cytosol)
   Genes: (SESEC_RS03325 or SESEC_RS06670) and (SESEC_RS03325 or SESEC_RS06670)

6. glutamate 5-kinase, EC 2.7.2.11
   ATP + L-glutamate → ADP + L-Glutamate 5-phosphate  (cytosol)
   Genes: 1051072.7.1741.peg

7. Glutamate-5-semialdehyde dehydrogenase, reversible, EC 1.2.1.41
   L-Glutamate 5-phosphate + H+ + NADPH ⇌ L-Glutamate 5-semialdehyde + NADP+ + phosphate  (cytosol)
   Genes: 1051072.7.1740.peg

8. methylthioadenosine nucleosidase, EC 3.2.2.16
   5-Methylthioadenosine + H2O → 5-Methylthio-D-ribose + Adenine  (cytosol)
   Genes: SESEC_RS07730 and SESEC_RS07730

9. ornithine transaminase, EC 2.6.1.13
   2-Oxoglutarate + Ornithine → L-Glutamate 5-semialdehyde + L-glutamate  (cytosol)

10. L-ProlineNADP+ 5-oxidoreductase, EC 1.5.1.2
   NADP+ + L-proline ⇌ 1-Pyrroline-5-carboxylate + 2 H+ + NADPH  (cytosol)
   Genes: SESEC_RS09770

11. L-ProlineNAD+ 5-Oxidoreductase, EC 1.5.1.2, 1.5.99.8
   NAD+ + L-proline → 1-Pyrroline-5-carboxylate + 2 H+ + NADH  (cytosol)
   Genes: SESEC_RS09770

Subsystem: Arginine and proline metabolism